Pathway: Oxidative phosphorylation - Mycoplasmopsis citelli
KEGG pathway mcit00190
Organism: Mycoplasmopsis citelli (Prokaryotes > Bacteria > Mycoplasmatota > Mycoplasmopsis)
Derived from the reference map by orthology, which does not show that the pathway is active here.
Only part of this genome's gene assignments is listed here.
Class: Metabolism > Energy metabolism

## Genes
  ppa (NCTC10181_00732): inorganic pyrophosphatase [K01507; EC 3.6.1.1]
  atpB (NCTC10181_00274): F-type H+-transporting ATPase subunit a [K02108]
  atpF (NCTC10181_00272): F-type H+-transporting ATPase subunit b [K02109]
  atpE (NCTC10181_00273): F-type H+-transporting ATPase subunit c [K02110]
  atpA_1 (NCTC10181_00270): F-type H+/Na+-transporting ATPase subunit alpha [K02111; EC 7.1.2.2, 7.2.2.1]
  atpA_2 (NCTC10181_00836): F-type H+/Na+-transporting ATPase subunit alpha [K02111; EC 7.1.2.2, 7.2.2.1]
  MCYN0315 (NCTC10181_00268): F-type H+/Na+-transporting ATPase subunit beta [K02112; EC 7.1.2.2, 7.2.2.1]
  atpD-2 (NCTC10181_00835): F-type H+/Na+-transporting ATPase subunit beta [K02112; EC 7.1.2.2, 7.2.2.1]
  atpH (NCTC10181_00271): F-type H+-transporting ATPase subunit delta [K02113]
  atpC (NCTC10181_00267): F-type H+-transporting ATPase subunit epsilon [K02114]
  atpG (NCTC10181_00269): F-type H+-transporting ATPase subunit gamma [K02115]

## Modules complete in this genome
  F-type ATPase, prokaryotes and chloroplasts (M00157)
